Organism: Aphanizomenon flos-aquae DEX188, genome GCA_017346855.1 (Cyanobacteriota); 2 of 7 orthologous groups of one pathway present.

- ThyA, Thymidylate synthase (COG0207; EC 2.1.1.45): HEQ12_00300 (QSV65567.1, 495 aa)
  dUMP + (6R)-5,10-methylene-5,6,7,8-tetrahydrofolate = 7,8-dihydrofolate + dTMP
- Tmk, Thymidylate kinase (COG0125; EC 2.7.4.9): HEQ12_14245 (QSV67958.1, 208 aa)
  dTMP + ATP = dTDP + ADP
Not found in this genome: NrdD (COG1328), Dcd (COG0717), Dut (COG0756), Dut2 (COG4508), ThyX (COG1351)

Pathway or system: Thymidylate biosynthesis.
